Organism: Tripterygium wilfordii
Source: MapMan bin assignment (PLAZA 5.0)

Genes assigned to this bin (1):
- TWI81G0286

MapMan bin: Cell wall organisation > cutin and suberin > export > suberin/cutin lipid exporter (DSO)
Identifier: 21.9.4.1
Parent bin: Cell wall organisation > cutin and suberin > export
